# RNA biosynthesis > organelle machinery > RNA polymerase activities > plastid-encoded RNA polymerase (PEP) complex > regulatory co-factor components > component TAC5

Organism: Brassica rapa
Source: MapMan bin assignment (PLAZA 5.0)

Genes assigned to this bin (1):
- BraA04t16542Z

Identifier: 15.6.1.2.3.1
Parent bin: RNA biosynthesis > organelle machinery > RNA polymerase activities > plastid-encoded RNA polymerase (PEP) complex > regulatory co-factor components
